A KEGG organism pathway
Organism: Vitreoscilla sp. C1 (Prokaryotes > Bacteria > Betaproteobacteria > Vitreoscilla)
Genes are placed on KEGG's reference pathway by orthology. The organism may not use every step.

[Reaction sequence 1]
1. Acetyl-CoA + Oxaloacetate <=> Citrate. Citrate + CoA <=> Acetyl-CoA + H2O + Oxaloacetate (R00351, EC 2.3.3.1, 2.3.3.5). Catalysed by citrate synthase: ADP71_26190; 2-methylcitrate synthase: ADP71_25710.
2. Citrate <=> cis-Aconitate. Citrate <=> cis-Aconitate + H2O (R01325, EC 4.2.1.3). Catalysed by aconitate hydratase 2 / 2-methylisocitrate dehydratase: ADP71_19240.
3. cis-Aconitate <=> Isocitrate. Isocitrate <=> cis-Aconitate + H2O (R01900, EC 4.2.1.3). Catalysed by aconitate hydratase 2 / 2-methylisocitrate dehydratase: ADP71_19240.
4. Isocitrate => Glyoxylate. Isocitrate <=> Succinate + Glyoxylate (R00479, EC 4.1.3.1). Catalysed by isocitrate/methylisocitrate lyase: ADP71_25810.
5. Acetyl-CoA + Glyoxylate <=> (S)-Malate. (S)-Malate + CoA <=> Acetyl-CoA + H2O + Glyoxylate (R00472, EC 2.3.3.9). Catalysed by malate synthase: ADP71_19780.
6. (S)-Malate <=> Oxaloacetate. (S)-Malate + NAD+ <=> Oxaloacetate + NADH + H+ (R00342, EC 1.1.1.37). Catalysed by malate dehydrogenase: ADP71_26270.

[Further reactions]
* Acetyl-CoA => Acetoacetyl-CoA. 2 Acetyl-CoA <=> CoA + Acetoacetyl-CoA (R00238, EC 2.3.1.9). Catalysed by acetyl-CoA C-acetyltransferase: ADP71_12340.
* Acetoacetyl-CoA => (R)-3-Hydroxybutanoyl-CoA. (R)-3-Hydroxybutanoyl-CoA + NADP+ <=> Acetoacetyl-CoA + NADPH + H+ (R01977, EC 1.1.1.36). Catalysed by acetoacetyl-CoA reductase: ADP71_10340.
* (R)-3-Hydroxybutanoyl-CoA => Crotonoyl-CoA. (R)-3-Hydroxybutanoyl-CoA <=> Crotonoyl-CoA + H2O (R03027, EC 4.2.1.55). Catalysed by 3-hydroxybutyryl-CoA dehydratase: ADP71_32690.
* 2-Phosphoglycolate => Glycolate. 2-Phosphoglycolate + H2O <=> Glycolate + Orthophosphate (R01334, EC 3.1.3.18). Catalysed by phosphoglycolate phosphatase: ADP71_00500, ADP71_12960, ADP71_20910.
* Glycolate + Oxygen <=> Glyoxylate + Hydrogen peroxide (R00475, EC 1.1.3.15). Catalysed by glycolate dehydrogenase FAD-linked subunit: ADP71_06160; glycolate dehydrogenase FAD-binding subunit: ADP71_06130; glycolate dehydrogenase iron-sulfur subunit: ADP71_06120.
* Glyoxylate + L-Glutamate => 2-Oxoglutarate + Glycine. Glycine + 2-Oxoglutarate <=> Glyoxylate + L-Glutamate (R00372, EC 2.6.1.-). Catalysed by 2-aminoadipate transaminase: ADP71_02190.
* Glyoxylate => Glycine. L-Alanine + Glyoxylate <=> Pyruvate + Glycine (R00369, EC 2.6.1.-). Catalysed by 2-aminoadipate transaminase: ADP71_02190.
* Glycine => L-Serine. 5,10-Methylenetetrahydrofolate + Glycine + H2O <=> Tetrahydrofolate + L-Serine (R00945, EC 2.1.2.1). Catalysed by glycine hydroxymethyltransferase: ADP71_06770, ADP71_13900.
* Hydroxypyruvate => D-Glycerate. D-Glycerate + NAD+ <=> Hydroxypyruvate + NADH + H+ (R01388, EC 1.1.1.29). Catalysed by glycerate dehydrogenase: ADP71_29610.
* Glycine => Ammonia. Glycine + Tetrahydrofolate + NAD+ <=> 5,10-Methylenetetrahydrofolate + Ammonia + CO2 + NADH + H+ (R01221, EC 1.4.1.27). Catalysed by glycine cleavage system P protein (glycine dehydrogenase): ADP71_32250; dihydrolipoyl dehydrogenase: ADP71_19400, ADP71_26130, ADP71_26560; glycine cleavage system T protein (aminomethyltransferase): ADP71_32180; glycine cleavage system H protein: ADP71_32190.
* Glycolate => Glyoxylate. Glycolate + Acceptor <=> Glyoxylate + Reduced acceptor (R00476, EC 1.1.99.14). Catalysed by glycolate dehydrogenase FAD-linked subunit: ADP71_06160; glycolate dehydrogenase FAD-binding subunit: ADP71_06130; glycolate dehydrogenase iron-sulfur subunit: ADP71_06120.
* Glycolate <=> Glyoxylate. Glycolate + NAD+ <=> Glyoxylate + NADH + H+ (R00717, EC 1.1.1.29). Catalysed by glycerate dehydrogenase: ADP71_29610.
* L-Glutamate => L-Glutamine. ATP + L-Glutamate + Ammonia <=> ADP + Orthophosphate + L-Glutamine (R00253, EC 6.3.1.2). Catalysed by glutamine synthetase: ADP71_08970, ADP71_10770, ADP71_19500, ADP71_22690.
* D-Glycerate => 2-Phospho-D-glycerate. D-Glycerate + ATP <=> 2-Phospho-D-glycerate + ADP (R08572, EC 2.7.1.165). Catalysed by glycerate 2-kinase: ADP71_11490.
* Acetate => Acetyl-CoA. ATP + Acetate + CoA <=> AMP + Diphosphate + Acetyl-CoA (R00235, EC 6.2.1.1). Catalysed by acetyl-CoA synthetase: ADP71_09880.
* N-Formylderivatives => Formate. 10-Formyltetrahydrofolate + H2O <=> Formate + Tetrahydrofolate (R00944, EC 3.5.1.10). Catalysed by formyltetrahydrofolate deformylase: ADP71_13910, ADP71_15940, ADP71_32130.

[Compounds on the reference map, across all species]
Oxygen; CO2; Ammonia; Pyruvate; Acetyl-CoA; L-Glutamate; 2-Oxoglutarate; Hydrogen peroxide; Acetate; Oxaloacetate; Glycine; Succinate; Glyoxylate; Formate; L-Glutamine; L-Serine; Succinyl-CoA; Propanoyl-CoA; Glycerone phosphate; Butanoyl-CoA; (S)-Malate; Citrate; Glycolate; Hydroxypyruvate; 3-Phospho-D-glycerate; Oxalate; D-Glycerate; Glycolaldehyde; Isocitrate; Oxalyl-CoA; Acetoacetyl-CoA; cis-Aconitate; meso-Tartaric acid; 2-Phospho-D-glycerate; (S)-Methylmalonyl-CoA; Formyl-CoA; Crotonoyl-CoA; Pentanoyl-CoA; (R,R)-Tartaric acid; Dihydroxyfumarate; 2-Phosphoglycolate; 4-Hydroxy-2-oxoglutarate; 2-Hydroxy-3-oxopropanoate; D-Ribulose 1,5-bisphosphate; (R)-Methylmalonyl-CoA; Ethylene glycol; Mesaconate; 3-Ethylmalate; 3-Oxalomalate; 3-Propylmalate; Formyl phosphate; 2-Hydroxy-3-oxoadipate; 2-Hydroxy-3-oxosuccinate; trans-2,3-Epoxysuccinate; (R)-3-Hydroxybutanoyl-CoA; L-threo-3-Methylaspartate; L-Malyl-CoA; L-erythro-3-Methylmalyl-CoA; 2-Methylfumaryl-CoA; N-Formylderivatives; (2S)-Ethylmalonyl-CoA; (2S)-Methylsuccinyl-CoA; (2R)-Ethylmalonyl-CoA; D-Ribulose 1-phosphate

This pathway is Glyoxylate and dicarboxylate metabolism - Vitreoscilla sp. C1.
KEGG pathway vit00630
Class: Metabolism > Carbohydrate metabolism

[Modules complete in this genome]
* Glyoxylate cycle (M00012)
* Glycine cleavage system (M00621)

[Related pathways]
* Glycolysis / Gluconeogenesis; Citrate cycle (TCA cycle); Pentose phosphate pathway; Fatty acid degradation; Purine metabolism; Alanine, aspartate and glutamate metabolism; Glycine, serine and threonine metabolism; Pyruvate metabolism; Carbon fixation by Calvin cycle; Vitamin B6 metabolism; Nitrogen metabolism
